Organism: Cladophialophora bantiana CBS 173.52. Proteins placed by automatic annotation (unreviewed entries).

Sub-pathway: acetoacetate from (S)-3-hydroxy-3-methylglutaryl-CoA
Step 1 of 1: hydroxymethylglutaryl-CoA lyase (EC 4.1.3.4). Genes: Z519_03400 (A0A0D2F273), Z519_04719 (A0A0D2G7W0)
  (3S)-3-hydroxy-3-methylglutaryl-CoA = acetoacetate + acetyl-CoA [RHEA:24404]

Pathway: (S)-3-hydroxy-3-methylglutaryl-CoA degradation (metabolic intermediate metabolism) in Cladophialophora bantiana CBS 173.52.
